L-tryptophan biosynthesis in Metschnikowia bicuspidata

Class: Amino-acid biosynthesis. Proteins placed by automatic annotation (unreviewed entries).

Sub-pathway: L-tryptophan from chorismate
Step 4 of 5: indole-3-glycerol-phosphate synthase (EC 4.1.1.48); anthranilate synthase (EC 4.1.3.27). Genes: METBISCDRAFT_11143 (A0A4P9ZLD7)
  1-(2-carboxyphenylamino)-1-deoxy-D-ribulose 5-phosphate + H(+) = (1S,2R)-1-C-(indol-3-yl)glycerol 3-phosphate + CO2 + H2O [RHEA:23476]
  chorismate + L-glutamine = anthranilate + pyruvate + L-glutamate + H(+) [RHEA:21732]
Step 5 of 5: tryptophan synthase (EC 4.2.1.20). Genes: METBISCDRAFT_16711 (A0A4P9ZBN5)
  (1S,2R)-1-C-(indol-3-yl)glycerol 3-phosphate + L-serine = D-glyceraldehyde 3-phosphate + L-tryptophan + H2O [RHEA:10532]

Not placed at a step:
Other members. Genes: METBISCDRAFT_28948 (A0A4P9Z817), METBISCDRAFT_19999 (A0A4P9Z859), METBISCDRAFT_20637 (A0A4V1J2G6)
